# Amino acid metabolism > biosynthesis > glutamate family > glutamate-derived amino acids > arginine > argininosuccinate synthetase

Organism: Oryza sativa ssp. indica
Source: MapMan bin assignment (PLAZA 5.0)

Genes assigned to this bin (1):
- OsR498G1221171700.01

Identifier: 4.1.1.1.2.3
Parent bin: Amino acid metabolism > biosynthesis > glutamate family > glutamate-derived amino acids > arginine
